AGORA2 Mesorhizobium loti MAFF303099, a genome-scale metabolic model of Mesorhizobium loti MAFF303099: subsystems with one or two reactions
Reactions are grouped by the subsystem they have in other AGORA2 strains.

Polycyclic aromatic hydrocarbon degradation
- 1-Hydroxy-2-naphthoate + 2 H+ + NADH + O2 → 1,2-Naphthalenediol + CO2 + H2O + NAD+ in the cytoplasm. Salicylate hydroxylase (EC 1.14.13.1), encoded by g.571.peg.6642.
- H+ + NADH + O2 + Salicylic acid, o-Hydroxybenzoic acid → Catechol + CO2 + H2O + NAD+ in the cytoplasm. salicylate,NADH:oxygen oxidoreductase (1-hydroxylating, decarboxylating) (EC 1.14.13.1), encoded by g.571.peg.6642.

Aminobenzoate degradation
- 4-hydroxybenzoate + H+ ⇌ CO2 + Phenol in the cytoplasm. 4 hydroxybenzoate carboxy lyase phenol forming, encoded by g.571.peg.5442.

Others
- NG,NG-Dimethyl-L-arginine + H2O ⇌ L-citrulline + Dimethylamine in the cytoplasm. NG,NG-Dimethyl-L-arginine dimethylamidohydrolase (EC 3.5.3.18), encoded by g.571.peg.5218 or g.571.peg.3648.
- H2O + Peptide-L-methionine + Oxidized thioredoxin ⇌ Peptide-L-methionine (R)-S-oxide + Reduced thioredoxin in the cytoplasm. Peptide-methionine thioredoxin-disulfide S-oxidoreductase, encoded by g.571.peg.3115 or g.571.peg.2515.

Nucleotide sugar metabolism
- dTTP + D-Glucose 1-phosphate + H+ → dTDP-glucose(2-) + Diphosphate in the cytoplasm. Glucose-1-Phosphate Thymidylyltransferase (EC 2.7.7.24), encoded by g.571.peg.5293 or g.571.peg.3199 or g.571.peg.6261.
- dTDP-glucose(2-) → dTDP-4-dehydro-6-deoxy-alpha-D-glucose(2-) + H2O in the cytoplasm. DTDPglucose 4, 6-Dehydratase (EC 4.2.1.46), encoded by g.571.peg.5501 or g.571.peg.3999 or g.571.peg.5843.

tRNA Charging
- ATP + L-glutamate + tRNA (Glu) → AMP + L-Glutamyl-tRNA(Glu) + Diphosphate in the cytoplasm. Glutamyl-tRNA synthetase (EC 6.1.1.17), encoded by g.571.peg.4703.

Tetrahydrobiopterin metabolism
- GTP + H2O → 7,8-dihydroneopterin 3-triphosphate(4-) + Formate + H+ in the cytoplasm. GTP Cyclohydrolase I (EC 3.5.4.16), encoded by 266835.9.734_1.peg.
- 4a-hydroxytetrahydrobiopterin → 6,7-dihydrobiopterin + H2O in the cytoplasm. Tetrahydrobiopterin-4A-Carbinolamine Dehydratase, encoded by g.571.peg.2229.

Miscellaneous
- CO2 + H2O ⇌ H+ + Bicarbonate in the cytoplasm. Carboxylic Acid Dissociation (EC 4.2.1.1), encoded by g.571.peg.4112 or g.571.peg.2080.
- Hydrogen peroxide + methanol → formaldehyde + 2 H2O in the cytoplasm. Peroxidase (Multiple Substrates) (EC 1.11.1.21, 1.11.1.6, 1.11.1.7), encoded by g.571.peg.4295 or g.571.peg.44 or g.571.peg.4295.

Biosynthesis of siderophore group nonribosomal peptides
- H2O + Isochorismate → 2,3-Dihydro-2,3-dihydroxybenzoate + Pyruvate in the cytoplasm. isochorismatase (EC 3.3.2.1), encoded by g.571.peg.5745 or g.571.peg.2518 or g.571.peg.5617.

Transport, extracellular
- H+ + Indolepyruvate ⇌ CO2 + indol-3-ylacetaldehyde in the cytoplasm. Indole-3-pyruvate decarboxylase (EC 4.1.1.43, 4.1.1.74), encoded by g.571.peg.5912 or g.571.peg.2272.

Squalene and cholesterol synthesis
- Isopentenyl diphosphate ⇌ Dimethylallyl diphosphate in the cytoplasm. Isopentenyl-Diphosphate D-Isomerase (EC 5.3.3.2), encoded by g.571.peg.4404.
- ATP + (R)-mevalonate → (R)-5-phosphonatomevalonate(3-) + ADP + H+ in the cytoplasm. Mevalonate Kinase (ATP) Cytosol, encoded by g.571.peg.5990 or g.571.peg.4564 or g.571.peg.3061 or g.571.peg.4561 or g.571.peg.5401.

Oxidative phosphorylation
- H2O + Diphosphate → H+ + 2 phosphate in the cytoplasm. Inorganic Diphosphatase (EC 3.6.1.1), encoded by g.571.peg.6880 or g.571.peg.2093.

Vitamin A metabolism
- NAD+ + All-trans-Retinol ⇌ H+ + NADH + All-trans-Retinal in the cytoplasm. Retinol Dehydrogenase (All-Trans) (EC 1.1.1.1, 1.1.1.105), encoded by g.571.peg.125 or g.571.peg.7187 or g.571.peg.1694 or g.571.peg.6623 or g.571.peg.7137 or g.571.peg.592 or g.571.peg.3408 or g.571.peg.3273 or g.571.peg.1764.

Bile acid synthesis
- choloyl-CoA(4-) + H2O → Cholate + CoA + H+ in the cytoplasm. Palmitoyl Coenzyme A Hydrolase, encoded by g.571.peg.6203.
- NAD+ + 5beta-cholestane-3alpha,7alpha,26-triol ⇌ H+ + NADH + 3alpha,7alpha-dihydroxy-5beta-cholestan-26-al in the cytoplasm. Alcohol Dehydrogenase Bile Acid Biosynthesis, encoded by g.571.peg.125 or g.571.peg.7187 or g.571.peg.1694 or g.571.peg.6623 or g.571.peg.7137 or g.571.peg.592 or g.571.peg.3408 or g.571.peg.3273 or g.571.peg.1764.

Steroid metabolism
- 3beta-hydroxyandrost-5-en-17-one 3-sulfate(1-) + H2O → 3beta-hydroxyandrost-5-en-17-one + H+ + sulfate in the cytoplasm. Steryl-Sulfatase (EC 3.1.6.2), encoded by g.571.peg.5008.

CoA catabolism
- N-[(R)-pantothenoyl]-L-cysteinate + ATP ⇌ N-((R)-4-Phosphopantothenoyl)-L-cysteine + ADP + H+ in the cytoplasm. ATP:Pantothenate 4-Phosphotransferase (EC 2.7.1.33), encoded by g.571.peg.3452.